MapMan bin: Coenzyme metabolism > iron-sulfur cluster assembly machinery > mitochondrial ISC system > assembly phase > adrenodoxin
Species: Durio zibethinus
Database: MapMan bin assignment (PLAZA 5.0)
Identifier: 7.11.2.1.5
Parent bin: Coenzyme metabolism > iron-sulfur cluster assembly machinery > mitochondrial ISC system > assembly phase

Genes assigned to this bin (2):
- Duzib150G1495
- Duzib168G1223
